Organism: Triticum dicoccoides
Source: MapMan bin assignment (PLAZA 5.0)

Genes assigned to this bin (2):
- LOC119333614 (pre-mRNA-processing protein 40C-like)
- LOC119269635 (pre-mRNA-processing protein 40C-like)

MapMan bin: RNA processing > pre-mRNA splicing > U2-type-intron-specific major spliceosome > U1 small nuclear ribonucleoprotein particle (snRNP) > accessory protein activities > pre-mRNA-processing protein (PRP40C)
Identifier: 16.2.1.1.5.5
Parent bin: RNA processing > pre-mRNA splicing > U2-type-intron-specific major spliceosome > U1 small nuclear ribonucleoprotein particle (snRNP) > accessory protein activities
